# Chloroalkane and chloroalkene degradation - Vagococcus hydrophili
KEGG pathway vhy00625
Organism: Vagococcus hydrophili (Prokaryotes > Bacteria > Bacilli > Vagococcus)
Genes are placed on KEGG's reference pathway by orthology. The organism may not use every step.
Class: Metabolism > Xenobiotics biodegradation and metabolism

## Reactions
- Chloroacetaldehyde => Chloroacetic acid. Chloroacetaldehyde + NAD+ + H2O <=> Chloroacetic acid + NADH + H+ (R05286, EC 1.2.1.3). Catalysed by aldehyde dehydrogenase (NAD+): G7082_14245, G7082_00480.
- Chloroacetic acid => Glycolate. Chloroacetic acid + H2O <=> Glycolate + Hydrochloric acid (R05287, EC 3.8.1.2). Catalysed by 2-haloacid dehalogenase: G7082_03940.
- trans-3-Chloro-2-propene-1-ol => trans-3-Chloroallyl aldehyde. trans-3-Chloro-2-propene-1-ol + NAD+ <=> trans-3-Chloroallyl aldehyde + NADH + H+ (R05233, EC 1.1.1.1). Catalysed by acetaldehyde dehydrogenase / alcohol dehydrogenase: adhE (G7082_03780).
- trans-3-Chloroallyl aldehyde => trans-3-Chloroacrylic acid. trans-3-Chloroallyl aldehyde + H2O <=> trans-3-Chloroacrylic acid + 2 H+ (R05237, EC 1.2.1.3). Catalysed by aldehyde dehydrogenase (NAD+): G7082_14245, G7082_00480.
- cis-3-Chloro-2-propene-1-ol => cis-3-Chloroallyl aldehyde. cis-3-Chloro-2-propene-1-ol + NAD+ <=> cis-3-Chloroallyl aldehyde + NADH + H+ (R05234, EC 1.1.1.1). Catalysed by acetaldehyde dehydrogenase / alcohol dehydrogenase: adhE.
- cis-3-Chloroallyl aldehyde => cis-3-Chloroacrylic acid. cis-3-Chloroallyl aldehyde + H2O <=> cis-3-Chloroacrylic acid + 2 H+ (R05238, EC 1.2.1.3). Catalysed by aldehyde dehydrogenase (NAD+): G7082_14245, G7082_00480.
